Pseudoalteromonas sp. NC201

Carbohydrate-active enzymes of this genome, by CAZy family (locus or protein name [GenBank protein]).
Taxonomy ID: 1514074
Lineage: cellular organisms; Bacteria; Pseudomonadati; Pseudomonadota; Gammaproteobacteria; Alteromonadales; Pseudoalteromonadaceae; Pseudoalteromonas; unclassified Pseudoalteromonas
Glycoside Hydrolases (GH) in 43 proteins; GlycosylTransferases (GT) in 27 proteins; Carbohydrate Esterases (CE) in 4 proteins; Auxiliary Activitys (AA) in 2 proteins; Carbohydrate-Binding Modules (CBM) in 21 proteins

GH1 (1): PNC201_22690 (Bgla2) [AUJ72754.1]
GH3 (2): PNC201_20745 [AUJ72365.1]; PNC201_22680 (BglX) [AUJ72752.1]
GH13 (4): PNC201_22060 (Amy2) [AUJ72628.1]; PNC201_07010 (MalL) [AUJ69700.1]; PNC201_07025 (Amy1) [AUJ69703.1]; PNC201_18430 (GtfA) [AUJ71903.1]
GH15 (1): PNC201_07035 (CgA) [AUJ69705.1]
GH16 (1): PNC201_22650 (GlcA) [AUJ72746.1]
GH16+CBM56+CBM6 (1): PNC201_11035 (Bgla1) [AUJ70488.1]
GH18+CBM5 (1): PNC201_19560 (Chia1) [AUJ72129.1]
GH18+CBM5+CBM5 (1): PNC201_22340 (Chia4) [AUJ72684.1]
GH20 (5): PNC201_20775 [AUJ72371.1]; PNC201_02650 (Chb1) [AUJ68867.1]; PNC201_20780 (Chb3) [AUJ72372.1]; PNC201_20395 [AUJ72295.1]; PNC201_17625 (Chb2) [AUJ71742.1]
GH23 (3): PNC201_14550 (MltF) [AUJ71163.1]; PNC201_00055 (SlT) [AUJ68371.1]; PNC201_09845 (MltC) [AUJ70260.1]
GH23+CBM50+CBM50 (2): PNC201_15590 (Mltd3) [AUJ71351.1]; PNC201_17565 (Mltd4) [AUJ71730.1]
GH23+CBM50+CBM50+CBM50 (1): PNC201_12180 (Mltd2) [AUJ70701.1]
GH37 (1): PNC201_10355 (TreA) [AUJ70362.1]
GH63 (1): PNC201_05345 (YgjK) [AUJ69382.1]
GH73 (1): PNC201_05735 (FlgJ) [AUJ69459.1]
GH77 (1): PNC201_18950 (MalQ) [AUJ72007.1]
GH92 (1): PNC201_19495 [AUJ72116.1]
GH97 (1): PNC201_00565 [AUJ68465.1]
GH103 (1): PNC201_19020 (MltB) [AUJ72021.1]
GH109 (2): PNC201_17165 [AUJ71650.1]; PNC201_15120 [AUJ71258.1]
GH171 (1): PNC201_12965 [AUJ70858.1]
GHnc (4): PNC201_10145 [AUJ70320.1]; PNC201_11855 [AUJ70643.1]; PNC201_13250 [AUJ70910.1]; PNC201_09920 [AUJ70275.1]
GT1 (1): PNC201_16250 [AUJ71477.1]
GT2 (3): PNC201_12040 (Epsj2) [AUJ70680.1]; PNC201_12050 [AUJ70682.1]; PNC201_05825 (Epsj1) [AUJ69477.1]
GT4 (8): PNC201_02825 (Gtf1) [AUJ68901.1]; PNC201_17410 (Pimb1) [AUJ71699.1]; PNC201_12065 (KanE) [AUJ70685.1]; PNC201_02815 (TuaC) [AUJ68899.1]; PNC201_02810 (Epsf2) [AUJ68898.1]; PNC201_17505 (Pimb2) [AUJ71718.1]; PNC201_17415 (PglJ) [AUJ71700.1]; PNC201_20875 (PimA) [AUJ72391.1]
GT5 (1): PNC201_18975 (GlgA) [AUJ72012.1]
GT9 (2): PNC201_14495 (RfaQ) [AUJ71152.1]; PNC201_17510 (RfaC) [AUJ71719.1]
GT19 (1): PNC201_11200 (LpxB) [AUJ70518.1]
GT25 (1): PNC201_19355 [AUJ72088.1]
GT26 (1): PNC201_02750 (WfeD) [AUJ68886.1]
GT28 (1): PNC201_02595 (MurG) [AUJ68856.1]
GT30 (2): PNC201_17515 (Waaa2) [AUJ71720.1]; PNC201_14520 (Waaa1) [AUJ71157.1]
GT35 (1): PNC201_18965 (MalP) [AUJ72010.1]
GT51 (2): PNC201_13655 (MrcB) [AUJ70991.1]; PNC201_16185 (MrcA) [AUJ71464.1]
GT119 (2): PNC201_02590 (FtsW) [AUJ68855.1]; PNC201_13245 (MrdB) [AUJ70909.1]
GTnc (1): PNC201_05865 [AUJ69485.1]
CE9 (2): PNC201_17140 (Naga2) [AUJ71645.1]; PNC201_07115 (Naga1) [AUJ69721.1]
CE11 (1): PNC201_02625 (LpxC) [AUJ68862.1]
CEnc (1): PNC201_10855 (CelE) [AUJ70452.1]
AA10+CBM5 (2): PNC201_22335 (Chia3) [AUJ72683.1]; PNC201_19565 (Chia2) [AUJ72130.1]
CBM5 (1): PNC201_18740 (Apr2) [AUJ71965.1]
CBM5+CBM73+GH18 (1): PNC201_04740 (ChiD) [AUJ69266.1]
CBM5+GH18 (1): PNC201_00555 [AUJ68463.1]
CBM5+GH18+CBM5 (1): PNC201_19570 [AUJ72131.1]
CBM5+GH19 (1): PNC201_21480 [AUJ72512.1]
CBM48+GH13 (2): PNC201_18955 (GlgB) [AUJ72008.1]; PNC201_18960 (GlgX) [AUJ72009.1]
CBM50 (3): PNC201_03185 (AmiB) [AUJ68973.1]; PNC201_03290 (NlpD) [AUJ68994.1]; PNC201_00105 [AUJ68381.1]
CBM50+CBM50 (1): PNC201_03095 (Mltd1) [AUJ68955.1]